Glycine, serine and threonine metabolism - Aquitalea sp. USM4
KEGG pathway aqs00260
Organism: Aquitalea sp. USM4 (Prokaryotes > Bacteria > Betaproteobacteria > Aquitalea)
The steps and any description are KEGG's general ones. This genome's genes are matched to them by orthology.
Class: Metabolism > Amino acid metabolism

Serine is derived from 3-phospho-D-glycerate, an intermediate of glycolysis, and glycine is derived from serine. Threonine is an essential amino acid, which animals cannot synthesize. In bacteria and plants, threonine is derived from aspartate.

Betaine degradation, bacteria, betaine => pyruvate (module M00975, complete in this genome)
1. Betaine => N,N-Dimethylglycine. Betaine + NADH + H+ + Oxygen <=> N,N-Dimethylglycine + NAD+ + Formaldehyde + H2O (R13016, EC 1.14.13.251). Catalysed by glycine betaine monooxygenase A: DKK66_10825; glycine betaine monooxygenase B: DKK66_10830.
2. N,N-Dimethylglycine => Sarcosine. N,N-Dimethylglycine + 2 Oxidized ferredoxin + H2O <=> Sarcosine + Formaldehyde + 2 Reduced ferredoxin + 2 H+ (R13028, EC 1.5.7.3). Catalysed by N,N-dimethylglycine/sarcosine dehydrogenase: DKK66_10805; N,N-dimethylglycine/sarcosine dehydrogenase ferredoxin subunit: DKK66_10810; N,N-dimethylglycine/sarcosine catabolism electron transfer flavoprotein subunit alpha: DKK66_10815; N,N-dimethylglycine/sarcosine catabolism electron transfer flavoprotein subunit beta: DKK66_10820.
3. Sarcosine => Glycine. Sarcosine + H2O + Oxygen <=> Glycine + Formaldehyde + Hydrogen peroxide (R00610, EC 1.5.3.1). Catalysed by sarcosine oxidase, subunit alpha: DKK66_10770; sarcosine oxidase, subunit beta: DKK66_10760; sarcosine oxidase, subunit delta: DKK66_10765; sarcosine oxidase, subunit gamma: DKK66_10775. Alternatively: Sarcosine + Tetrahydrofolate + Oxygen <=> Glycine + 5,10-Methylenetetrahydrofolate + Hydrogen peroxide (R12967, EC 1.5.3.24). Catalysed by sarcosine oxidase, subunit alpha: DKK66_10770; sarcosine oxidase, subunit beta: DKK66_10760; sarcosine oxidase, subunit delta: DKK66_10765; sarcosine oxidase, subunit gamma: DKK66_10775. Alternatively: Sarcosine + 2 Oxidized ferredoxin + H2O <=> Glycine + Formaldehyde + 2 Reduced ferredoxin + 2 H+ (R13029, EC 1.5.7.3). Catalysed by N,N-dimethylglycine/sarcosine dehydrogenase: DKK66_10805; N,N-dimethylglycine/sarcosine dehydrogenase ferredoxin subunit: DKK66_10810; N,N-dimethylglycine/sarcosine catabolism electron transfer flavoprotein subunit alpha: DKK66_10815; N,N-dimethylglycine/sarcosine catabolism electron transfer flavoprotein subunit beta: DKK66_10820.
4. Glycine <=> L-Serine. 5,10-Methylenetetrahydrofolate + Glycine + H2O <=> Tetrahydrofolate + L-Serine (R00945, EC 2.1.2.1). Catalysed by glycine hydroxymethyltransferase: glyA (DKK66_02700).
5. L-Serine => Pyruvate. L-Serine <=> Pyruvate + Ammonia (R00220, EC 4.3.1.17, 4.3.1.19). Catalysed by L-serine dehydratase: DKK66_15540; threonine dehydratase: ilvA (DKK66_17660).

Threonine biosynthesis, aspartate => homoserine => threonine (module M00018, complete in this genome)
1. L-Aspartate => 4-Phospho-L-aspartate. ATP + L-Aspartate <=> ADP + 4-Phospho-L-aspartate (R00480, EC 2.7.2.4). Catalysed by aspartate kinase: DKK66_03715.
2. 4-Phospho-L-aspartate => L-Aspartate 4-semialdehyde. L-Aspartate 4-semialdehyde + Orthophosphate + NADP+ <=> 4-Phospho-L-aspartate + NADPH + H+ (R02291, EC 1.2.1.11). Catalysed by aspartate-semialdehyde dehydrogenase: asd (DKK66_14330), DKK66_14335.
3. L-Aspartate 4-semialdehyde <=> L-Homoserine. L-Homoserine + NAD+ <=> L-Aspartate 4-semialdehyde + NADH + H+ (R01773, EC 1.1.1.3). Catalysed by homoserine dehydrogenase: DKK66_03890. Alternatively: L-Homoserine + NADP+ <=> L-Aspartate 4-semialdehyde + NADPH + H+ (R01775, EC 1.1.1.3). Catalysed by homoserine dehydrogenase: DKK66_03890.
4. L-Homoserine => O-Phospho-L-homoserine. ATP + L-Homoserine <=> ADP + O-Phospho-L-homoserine (R01771, EC 2.7.1.39). Catalysed by homoserine kinase type II: thrB (DKK66_09265).
5. O-Phospho-L-homoserine => L-Threonine. O-Phospho-L-homoserine + H2O <=> L-Threonine + Orthophosphate (R01466, EC 4.2.3.1). Catalysed by threonine synthase: DKK66_03880.

Betaine biosynthesis, choline => betaine (module M00555, complete in this genome)
1. Choline => Betaine aldehyde. Choline + Acceptor <=> Betaine aldehyde + Reduced acceptor (R01025, EC 1.1.99.1). Catalysed by choline dehydrogenase: betA (DKK66_10710).
2. Betaine aldehyde => Betaine. Betaine aldehyde + NAD+ + H2O <=> Betaine + NADH + 2 H+ (R02565, EC 1.2.1.8). Catalysed by betaine-aldehyde dehydrogenase: DKK66_10715, DKK66_12195. Alternatively: Betaine aldehyde + NADP+ + H2O <=> Betaine + NADPH + 2 H+ (R02566, EC 1.2.1.8). Catalysed by betaine-aldehyde dehydrogenase: DKK66_10715, DKK66_12195.

Glycine cleavage system (module M00621, complete in this genome)
1. Glycine + Lipoylprotein <=> [Protein]-S8-aminomethyldihydrolipoyllysine + CO2 (R03425, EC 1.4.4.2). Catalysed by glycine cleavage system P protein (glycine dehydrogenase): gcvP (DKK66_12695).
2. [Protein]-S8-aminomethyldihydrolipoyllysine + Tetrahydrofolate <=> Dihydrolipoylprotein + 5,10-Methylenetetrahydrofolate + Ammonia (R04125, EC 2.1.2.10). Catalysed by glycine cleavage system T protein (aminomethyltransferase): gcvT (DKK66_12680).
3. Dihydrolipoylprotein => Lipoylprotein. Dihydrolipoylprotein + NAD+ <=> Lipoylprotein + NADH + H+ (R03815, EC 1.8.1.4). Catalysed by dihydrolipoyl dehydrogenase: lpdA (DKK66_03075), lpdA (DKK66_08560).
4. From the substrate of step 2: Glycine + Tetrahydrofolate => Ammonia + 5,10-Methylenetetrahydrofolate. Glycine + Tetrahydrofolate + NAD+ <=> 5,10-Methylenetetrahydrofolate + Ammonia + CO2 + NADH + H+ (R01221, EC 1.4.1.27). Catalysed by glycine cleavage system P protein (glycine dehydrogenase): gcvP; dihydrolipoyl dehydrogenase: lpdA; glycine cleavage system T protein (aminomethyltransferase): gcvT; glycine cleavage system H protein: gcvH (DKK66_12685).

Serine biosynthesis, glycerate-3P => serine (module M00020, partly present)
1. 3-Phospho-D-glycerate <=> 3-Phosphonooxypyruvate. Reaction R01513. No gene is listed for this step.
2. 3-Phosphonooxypyruvate <=> O-Phospho-L-serine. O-Phospho-L-serine + 2-Oxoglutarate <=> 3-Phosphonooxypyruvate + L-Glutamate (R04173, EC 2.6.1.52). Catalysed by phosphoserine aminotransferase: DKK66_17255.
3. O-Phospho-L-serine => L-Serine. O-Phospho-L-serine + H2O <=> L-Serine + Orthophosphate (R00582, EC 3.1.3.3). Catalysed by phosphoserine phosphatase: serB (DKK66_12060).

Further reactions
- L-Threonine <=> Glycine. L-Threonine <=> Glycine + Acetaldehyde (R00751, EC 4.1.2.48). Catalysed by threonine aldolase: DKK66_06350.
- Glycine <=> L-2-Amino-3-oxobutanoic acid. Acetyl-CoA + Glycine <=> CoA + L-2-Amino-3-oxobutanoic acid (R00371, EC 2.3.1.29). Catalysed by glycine C-acetyltransferase: DKK66_11985.
- Glycine <=> L-Allothreonine. L-Allothreonine <=> Glycine + Acetaldehyde (R06171, EC 4.1.2.48). Catalysed by threonine aldolase: DKK66_06350.
- L-Threonine => 2-Oxobutanoate. L-Threonine <=> 2-Oxobutanoate + Ammonia (R00996, EC 4.3.1.19). Catalysed by threonine dehydratase: ilvA.
- L-Threonine => L-2-Amino-3-oxobutanoic acid. L-Threonine + NAD+ <=> L-2-Amino-3-oxobutanoic acid + NADH + H+ (R01465, EC 1.1.1.103). Catalysed by threonine 3-dehydrogenase: DKK66_11990.
- D-Serine <=> Pyruvate. D-Serine <=> Pyruvate + Ammonia (R00221, EC 4.3.1.18). Catalysed by D-serine dehydratase: DKK66_07155.
- L-Serine => Phosphatidylserine. CDP-diacylglycerol + L-Serine <=> CMP + Phosphatidylserine (R01800, EC 2.7.8.8). Catalysed by CDP-diacylglycerol---serine O-phosphatidyltransferase: DKK66_11070; CDP-diacylglycerol---serine O-phosphatidyltransferase: pssA (DKK66_08765).
- L-Serine => L-Tryptophan. L-Serine + Indoleglycerol phosphate <=> L-Tryptophan + D-Glyceraldehyde 3-phosphate + H2O (R02722, EC 4.2.1.20). Catalysed by tryptophan synthase alpha chain: DKK66_14365; tryptophan synthase beta chain: trpB (DKK66_14360).
- D-Glycerate <=> Hydroxypyruvate. D-Glycerate + NAD+ <=> Hydroxypyruvate + NADH + H+ (R01388, EC 1.1.1.29, 1.1.1.81). Catalysed by glycerate dehydrogenase: DKK66_04240; glyoxylate/hydroxypyruvate reductase: DKK66_03685.
- D-Glycerate <=> Hydroxypyruvate. D-Glycerate + NADP+ <=> Hydroxypyruvate + NADPH + H+ (R01392, EC 1.1.1.79, 1.1.1.81). Catalysed by glyoxylate/hydroxypyruvate reductase: DKK66_03685.
- D-Glycerate => 2-Phospho-D-glycerate. D-Glycerate + ATP <=> 2-Phospho-D-glycerate + ADP (R08572, EC 2.7.1.165). Catalysed by glycerate 2-kinase: DKK66_02570.
- 2-Phospho-D-glycerate <=> 3-Phospho-D-glycerate (R01518, EC 5.4.2.11, 5.4.2.12). Catalysed by 2,3-bisphosphoglycerate-independent phosphoglycerate mutase: DKK66_03635; 2,3-bisphosphoglycerate-dependent phosphoglycerate mutase: DKK66_15170.

Compounds on the reference map, across all species
CO2; Ammonia; Pyruvate; Glycine; Glyoxylate; L-Aspartate; L-Serine; L-Tryptophan; L-Cysteine; Tetrahydrofolate; 2-Oxobutanoate; Choline; 5,10-Methylenetetrahydrofolate; Hydroxypyruvate; L-Threonine; 3-Phospho-D-glycerate; Sarcosine; D-Glycerate; L-Homoserine; Creatine; 5-Aminolevulinate; L-Aspartate 4-semialdehyde; Methylglyoxal; Betaine aldehyde; Guanidinoacetate; 2-Phospho-D-glycerate; Betaine; D-Serine; 1,3-Diaminopropane; O-Phospho-L-serine; N,N-Dimethylglycine; O-Phospho-L-homoserine; [Protein]-S8-aminomethyldihydrolipoyllysine; Aminoacetone; Lipoylprotein; L-Cystathionine; Phosphatidylserine; Dihydrolipoylprotein; 4-Phospho-L-aspartate; (R)-1-Aminopropan-2-ol; 3-Phosphonooxypyruvate; L-2,4-Diaminobutanoate; L-2-Amino-3-oxobutanoic acid; L-Allothreonine; Ectoine; N(gamma)-Acetyldiaminobutyrate; 5-Hydroxyectoine; N(alpha)-Acetyl-L-2,4-diaminobutyrate

Modules complete in this genome
- Threonine biosynthesis, aspartate => homoserine => threonine (M00018)
- Betaine biosynthesis, choline => betaine (M00555)
- Glycine cleavage system (M00621)
- Betaine degradation, bacteria, betaine => pyruvate (M00975)

Related pathways
- Glycolysis / Gluconeogenesis; Citrate cycle (TCA cycle); Purine metabolism; Alanine, aspartate and glutamate metabolism; Cysteine and methionine metabolism; Valine, leucine and isoleucine biosynthesis; Lysine biosynthesis; Arginine and proline metabolism; Cyanoamino acid metabolism; D-Amino acid metabolism; Glycerophospholipid metabolism; Pyruvate metabolism; Glyoxylate and dicarboxylate metabolism; Propanoate metabolism; Methane metabolism; Porphyrin metabolism; Sulfur metabolism
